Organism: Nitrosospira lacus. Proteins placed by automatic annotation (unreviewed entries).

Sub-pathway: protein N(6)-(lipoyl)lysine from octanoyl-[acyl-carrier-protein]
Step 1 of 2: lipoyl(octanoyl) transferase (EC 2.3.1.181). Genes: lipB (EBAPG3_013200, A0A1W6STK4)
  octanoyl-[ACP] + L-lysyl-[protein] = N(6)-octanoyl-L-lysyl-[protein] + holo-[ACP] + H(+) [RHEA:17665]
Step 2 of 2: lipoyl synthase (EC 2.8.1.8). Genes: lipA (EBAPG3_013195, A0A1W6SS89)
  [[Fe-S] cluster scaffold protein carrying a second [4Fe-4S](2+) cluster] + N(6)-octanoyl-L-lysyl-[protein] + 2 oxidized [2Fe-2S]-[ferredoxin] + 2 S-adenosyl-L-methionine + 4 H(+) = [[Fe-S] cluster scaffold protein] + N(6)-[(R)-dihydrolipoyl]-L-lysyl-[protein] + 4 Fe(3+) + 2 hydrogen sulfide + 2 5'-deoxyadenosine + 2 L-methionine + 2 reduced [2Fe-2S]-[ferredoxin] [RHEA:16585]

Pathway: protein lipoylation via endogenous pathway (protein modification) in Nitrosospira lacus.
